Organism: Acinetobacter bereziniae LMG 1003 = CIP 70.12. Proteins placed by automatic annotation (unreviewed entries).

Sub-pathway: (S)-dihydroorotate from bicarbonate
Step 1 of 3: carbamoyl-phosphate synthase (glutamine-hydrolyzing) (EC 6.3.5.5); glutaminase (EC 3.5.1.2). Genes: carA (F938_03007, N9EGE8)
  hydrogencarbonate + L-glutamine + 2 ATP + H2O = carbamoyl phosphate + L-glutamate + 2 ADP + phosphate + 2 H(+) [RHEA:18633]
  L-glutamine + H2O = L-glutamate + NH4(+) [RHEA:15889]
Step 1 of 3: carbamoyl-phosphate synthase (glutamine-hydrolyzing) (EC 6.3.5.5); carbamoyl-phosphate synthase (ammonia) (EC 6.3.4.16). Genes: carB (F938_03008, N9D1Y8)
  hydrogencarbonate + L-glutamine + 2 ATP + H2O = carbamoyl phosphate + L-glutamate + 2 ADP + phosphate + 2 H(+) [RHEA:18633]
  hydrogencarbonate + NH4(+) + 2 ATP = carbamoyl phosphate + 2 ADP + phosphate + 2 H(+) [RHEA:18029]
Step 2 of 3: aspartate carbamoyltransferase (EC 2.1.3.2). Genes: pyrB (F938_00711, N9DPB7)
  carbamoyl phosphate + L-aspartate = N-carbamoyl-L-aspartate + phosphate + H(+) [RHEA:20013]
Step 3 of 3: dihydroorotase (EC 3.5.2.3). Genes: pyrC (F938_01425, N9ET13)
  (S)-dihydroorotate + H2O = N-carbamoyl-L-aspartate + H(+) [RHEA:24296]

Sub-pathway: orotate from (S)-dihydroorotate (quinone route)
Step 1 of 1: dihydroorotate dehydrogenase (quinone) (EC 1.3.5.2). Genes: pyrD (F938_02473, N9DC65)
  (S)-dihydroorotate + a quinone = orotate + a quinol [RHEA:30187]

Sub-pathway: UMP from orotate
Step 1 of 2: orotate phosphoribosyltransferase (EC 2.4.2.10). Genes: pyrE (F938_04372, N9CV31)
  orotidine 5'-phosphate + diphosphate = orotate + 5-phospho-alpha-D-ribose 1-diphosphate [RHEA:10380]
Step 2 of 2: orotidine-5'-phosphate decarboxylase (EC 4.1.1.23). Genes: pyrF (F938_00561, N9F181)
  orotidine 5'-phosphate + H(+) = UMP + CO2 [RHEA:11596]

Pathway: UMP biosynthesis via de novo pathway (pyrimidine metabolism) in Acinetobacter bereziniae LMG 1003 = CIP 70.12.
